One subsystem of EMBL GEMs Facklamia miroungae ATCC BAA 466, a genome-scale metabolic model of Facklamia miroungae ATCC BAA 466: 5 reactions and 5 genes.
The model file names no subsystems; reactions are grouped by the subsystem or pathway that their identifiers have in BiGG, VMH, KEGG or MetaCyc, so a group may be only a fragment of its pathway.

- ATP [cytosol] + H2O [cytosol] + Calcium [extracellular space] -> ADP [cytosol] + Calcium [cytosol] + H+ [cytosol] + Phosphate [cytosol]. Calcium transport via ABC system (EC 3.6.3.8), encoded by WP_090289930.1.
- 2 H+ [cytosol] + Nitrate [cytosol] + Ubiquinol-8 [cytosol] -> H2O [cytosol] + Nitrite [cytosol] + Ubiquinone-8 [cytosol] + 2 H+ [periplasm]. Nitrate reductase (Ubiquinol-8) (periplasm), no gene assigned.
- H+ + NADPH + Oxidized thioredoxin -> NADP+ + Reduced thioredoxin in the cytosol. Thioredoxin reductase (NADPH) (EC 1.8.1.9), encoded by WP_090289249.1 or WP_090289559.1 or WP_090289637.1 or WP_090290239.1.
- 2 H+ [cytosol] + Menaquinol 8 [cytosol] + 0.5 O2 [cytosol] -> H2O [cytosol] + Menaquinone 8 [cytosol] + 2 H+ [periplasm]. Cytochrome oxidase bd (menaquinol-8: 2 protons) (periplasm), no gene assigned.
- 4 H+ [cytosol] + Menaquinone 8 [cytosol] + NADH [cytosol] -> Menaquinol 8 [cytosol] + NAD+ [cytosol] + 3 H+ [periplasm]. NADH dehydrogenase (menaquinone-8 & 3 protons) (periplasm) (EC 1.6.5.3), no gene assigned.

Genes: WP_090289930.1, WP_090289249.1, WP_090289559.1, WP_090289637.1, WP_090290239.1

Subsystem: Oxidative Phosphorylation